Glycerophospholipid metabolism in Blautia wexlerae ERR1022377 (part 1 of 2)
Subsystem of AGORA2 Blautia wexlerae ERR1022377, a genome-scale metabolic model of Blautia wexlerae ERR1022377, version 2.01. It holds 155 reactions and 21 genes.

1. 14-methyl-hexa-decanoyl-ACP[acyl-carrier-protein] transferase, EC 2.3.1.180
   14-methyl-hexa-decanoyl-ACP + Coenzyme A ⇌ acyl carrier protein + fa12coa,Anteiso-C17:0 CoA Anteisoheptadecanoyl-CoA  (cytosol)
   Genes: ERR1022377.contigs.RAST.CDS.3458 or ERR1022377.contigs.RAST.CDS.2868
   MetaNetX MNXR53361

2. 2-methylbutanoyl-CoA[acyl-carrier-protein] transferase, EC 2.3.1.180
   2-methylbutanoyl-CoA(4-) + acyl carrier protein ⇌ 2-methylbutanoyl-ACP,2-methylbutyryl-ACP + Coenzyme A  (cytosol)
   Genes: ERR1022377.contigs.RAST.CDS.3458 or ERR1022377.contigs.RAST.CDS.2868
   MetaNetX MNXR53357

3. 12-methyl-tetra-decanoyl-ACP[acyl-carrier-protein] transferase, EC 2.3.1.180
   12-methyl-tetra-decanoyl-ACP + Coenzyme A ⇌ acyl carrier protein + fa4coa,Anteiso-C15:0 CoA Anteisopentadecanoyl-CoA  (cytosol)
   Genes: ERR1022377.contigs.RAST.CDS.3458 or ERR1022377.contigs.RAST.CDS.2868
   MetaNetX MNXR53360

4. 2-methylpropionyl-CoA[acyl-carrier-protein] transferase, EC 2.3.1.180
   acyl carrier protein + isobutyryl-CoA(4-) ⇌ 2-methylpropionyl-ACP,isobutyryl-ACP + Coenzyme A  (cytosol)
   Genes: ERR1022377.contigs.RAST.CDS.3458 or ERR1022377.contigs.RAST.CDS.2868
   MetaNetX MNXR53359

5. 14-methyl-pentadecanoyl-ACP[acyl-carrier-protein] transferase, EC 2.3.1.180
   14-methyl-pentadecanoyl-ACP + Coenzyme A ⇌ acyl carrier protein + fa6coa,Iso-C16:0 CoA Isohexadecanoyl-CoA  (cytosol)
   Genes: ERR1022377.contigs.RAST.CDS.3458 or ERR1022377.contigs.RAST.CDS.2868
   MetaNetX MNXR53365

6. 15-methyl-hexa-decanoyl-ACP[acyl-carrier-protein] transferase, EC 2.3.1.180
   15-methyl-hexa-decanoyl-ACP + Coenzyme A ⇌ acyl carrier protein + fa11coa, Iso-C17:0 CoA Isoheptadecanoyl-CoA  (cytosol)
   Genes: ERR1022377.contigs.RAST.CDS.3458 or ERR1022377.contigs.RAST.CDS.2868
   MetaNetX MNXR53363

7. 13-methyl-tetra-decanoyl-ACP[acyl-carrier-protein] transferase, EC 2.3.1.180
   13-methyl-tetra-decanoyl-ACP + Coenzyme A ⇌ acyl carrier protein + fa3coa,Iso-C15:0 CoA Isopentadecanoyl-CoA  (cytosol)
   Genes: ERR1022377.contigs.RAST.CDS.2868 or ERR1022377.contigs.RAST.CDS.3458
   MetaNetX MNXR53362

8. 12-methyl-tridecanoyl-ACP[acyl-carrier-protein] transferase, EC 2.3.1.180
   12-methyl-tridecanoyl-ACP + Coenzyme A ⇌ acyl carrier protein + fa1coa,Iso-C14:0 CoA Isotetradecanoyl-CoA  (cytosol)
   Genes: ERR1022377.contigs.RAST.CDS.2868 or ERR1022377.contigs.RAST.CDS.3458
   MetaNetX MNXR53364

9. 3-methylbutanoyl-CoA[acyl-carrier-protein] transferase, EC 2.3.1.180
   acyl carrier protein + Isovaleryl-CoA ⇌ 3-methylbutanoyl-ACP,isovaleryl-ACP + Coenzyme A  (cytosol)
   Genes: ERR1022377.contigs.RAST.CDS.2868 or ERR1022377.contigs.RAST.CDS.3458
   MetaNetX MNXR53358

10. hexadecanoyl-ACP[acyl-carrier-protein] transferase, EC 2.3.1.180
   Coenzyme A + Palmitoyl-ACP (n-C16:0ACP) ⇌ acyl carrier protein + Palmitoyl-CoA (n-C16:0CoA)  (cytosol)
   Genes: ERR1022377.contigs.RAST.CDS.3458 or ERR1022377.contigs.RAST.CDS.2868
   MetaNetX MNXR78083

11. stearyl-ACP[acyl-carrier-protein] transferase, EC 2.3.1.180
   Coenzyme A + Octadecanoyl-ACP (n-C18:0ACP) ⇌ acyl carrier protein + Stearoyl-CoA (n-C18:0CoA)  (cytosol)
   Genes: ERR1022377.contigs.RAST.CDS.2868 or ERR1022377.contigs.RAST.CDS.3458
   MetaNetX MNXR53368

12. tetradecanoyl-ACP[acyl-carrier-protein] transferase, EC 2.3.1.180
   Coenzyme A + Myristoyl-ACP (n-C14:0ACP) ⇌ acyl carrier protein + Tetradecanoyl-CoA (n-C14:0CoA)  (cytosol)
   Genes: ERR1022377.contigs.RAST.CDS.2868 or ERR1022377.contigs.RAST.CDS.3458
   MetaNetX MNXR53366

13. myristoyl-1-acylglycerol-3-phosphate O-acyltransferase, EC 2.3.1.51
   1-tetradecanoyl-sn-glycerol 3-phosphate + Tetradecanoyl-CoA (n-C14:0CoA) → Coenzyme A + 1,2-ditetradecanoyl-sn-glycerol 3-phosphate  (cytosol)
   Genes: ERR1022377.contigs.RAST.CDS.3864 or ERR1022377.contigs.RAST.CDS.3222
   MetaNetX MNXR94333

14. CDP-diacylglycerol synthetase (n-C14:0), EC 2.7.7.41
   CTP + proton + 1,2-ditetradecanoyl-sn-glycerol 3-phosphate → CDP-1,2-ditetradecanoylglycerol + Diphosphate  (cytosol)
   Genes: ERR1022377.contigs.RAST.CDS.362
   MetaNetX MNXR82152

15. Phosphatidylglycerol synthase (n-C14:0), EC 2.7.8.5
   CDP-1,2-ditetradecanoylglycerol + Glycerol 3-phosphate → CMP + proton + Phosphatidylglycerophosphate (ditetradecanoyl, n-C14:0)  (cytosol)
   Genes: ERR1022377.contigs.RAST.CDS.3847
   MetaNetX MNXR69693

16. Phosphatidylserine syntase (n-C14:0), EC 2.7.8.8
   CDP-1,2-ditetradecanoylglycerol + L-serine → CMP + proton + phosphatidylserine (ditetradecanoyl, n-C14:0)  (cytosol)
   Genes: ERR1022377.contigs.RAST.CDS.3583
   MetaNetX MNXR69813

17. Phosphatidylserine decarboxylase (n-C14:0), EC 4.1.1.65
   proton + phosphatidylserine (ditetradecanoyl, n-C14:0) → Carbon dioxide + phosphatidylethanolamine (ditetradecanoyl, n-C14:0)  (cytosol)
   Genes: ERR1022377.contigs.RAST.CDS.3582
   MetaNetX MNXR69802

18. stearoyl-1-acylglycerol-3-phosphate O-acyltransferase, EC 2.3.1.51
   1-octadecanoyl-sn-glycerol 3-phosphate + Stearoyl-CoA (n-C18:0CoA) → Coenzyme A + 1,2-dioctadecanoyl-sn-glycerol 3-phosphate  (cytosol)
   Genes: ERR1022377.contigs.RAST.CDS.3864 or ERR1022377.contigs.RAST.CDS.3222
   MetaNetX MNXR94334

19. CDP-diacylglycerol synthetase (n-C18:0), EC 2.7.7.41
   CTP + proton + 1,2-dioctadecanoyl-sn-glycerol 3-phosphate → CDP-1,2-dioctadecanoylglycerol + Diphosphate  (cytosol)
   Genes: ERR1022377.contigs.RAST.CDS.362
   MetaNetX MNXR82154

20. Phosphatidylglycerol synthase (n-C18:0), EC 2.7.8.5
   CDP-1,2-dioctadecanoylglycerol + Glycerol 3-phosphate → CMP + proton + Phosphatidylglycerophosphate (dioctadecanoyl, n-C18:0)  (cytosol)
   Genes: ERR1022377.contigs.RAST.CDS.3847
   MetaNetX MNXR69698

21. phosphatidylglycerol phosphate phosphatase (n-C18:0), EC 3.1.3.27
   Water + Phosphatidylglycerophosphate (dioctadecanoyl, n-C18:0) → Phosphatidylglycerol (dioctadecanoyl, n-C18:0) + hydrogenphosphate  (cytosol)
   MetaNetX MNXR69686

22. stearoyl-cardiolipin synthase, EC 2.7.8.-
   2 Phosphatidylglycerol (dioctadecanoyl, n-C18:0) ⇌ cardiolipin (tetraoctadecanoyl, n-C18:0) + Glycerol  (cytosol)
   Genes: ERR1022377.contigs.RAST.CDS.2109 or ERR1022377.contigs.RAST.CDS.3858
   MetaNetX MNXR80555

23. myristoyl-cardiolipin synthase, EC 2.7.8.-
   2 Phosphatidylglycerol (ditetradecanoyl, n-C14:0) ⇌ cardiolipin (tetratetradecanoyl, n-C14:0) + Glycerol  (cytosol)
   Genes: ERR1022377.contigs.RAST.CDS.3858 or ERR1022377.contigs.RAST.CDS.2109
   MetaNetX MNXR94338

24. palmitoyl-cardiolipin synthase, EC 2.7.8.-
   2 Phosphatidylglycerol (dihexadecanoyl, n-C16:0) ⇌ cardiolipin (tetrahexadecanoyl, n-C16:0) + Glycerol  (cytosol)
   Genes: ERR1022377.contigs.RAST.CDS.3858 or ERR1022377.contigs.RAST.CDS.2109
   MetaNetX MNXR80553

25. anteisopentadecanoyl-cardiolipin synthase, EC 2.7.8.-
   2 Phosphatidylglycerol (12-methyl-tetradecanoyl, anteiso-C15) ⇌ cardiolipin (12-methyl-tetradecanoyl, anteiso-C15) + Glycerol  (cytosol)
   Genes: ERR1022377.contigs.RAST.CDS.2109 or ERR1022377.contigs.RAST.CDS.3858
   MetaNetX MNXR80560

26. anteisoheptadecanoyl-cardiolipin synthase, EC 2.7.8.-
   2 Phosphatidylglycerol (14-methyl-hexadecanoyl, anteiso-C17) ⇌ cardiolipin (14-methyl-hexadecanoyl, anteiso-C17) + Glycerol  (cytosol)
   Genes: ERR1022377.contigs.RAST.CDS.3858 or ERR1022377.contigs.RAST.CDS.2109
   MetaNetX MNXR80557

27. isotetradecanoyl-cardiolipin synthase, EC 2.7.8.-
   2 Phosphatidylglycerol (12-methyltridecanoyl, iso-C14) ⇌ cardiolipin (12-methyl-tridecanoyl, iso-C14) + Glycerol  (cytosol)
   Genes: ERR1022377.contigs.RAST.CDS.2109 or ERR1022377.contigs.RAST.CDS.3858
   MetaNetX MNXR80558

28. isopentadecanoyl-cardiolipin synthase, EC 2.7.8.-
   2 Phosphatidylglycerol (13-methyltetradecanoyl, iso-C15) ⇌ cardiolipin (13-methyl-tetradecanoyl, iso-C15) + Glycerol  (cytosol)
   Genes: ERR1022377.contigs.RAST.CDS.2109 or ERR1022377.contigs.RAST.CDS.3858
   MetaNetX MNXR80559

29. isohexadecanoyl-cardiolipin synthase, EC 2.7.8.-
   2 Phosphatidylglycerol (14-methylpentadecanoyl, iso-C16) ⇌ cardiolipin (14-methyl-pentadecanoyl, iso-C16) + Glycerol  (cytosol)
   Genes: ERR1022377.contigs.RAST.CDS.2109 or ERR1022377.contigs.RAST.CDS.3858
   MetaNetX MNXR80561

30. isoheptadecanoyl-cardiolipin synthase, EC 2.7.8.-
   2 Phosphatidylglycerol (15-methyl-hexadecanoyl, iso-C17) ⇌ cardiolipin (15-methyl-hexadecanoyl, iso-C17) + Glycerol  (cytosol)
   Genes: ERR1022377.contigs.RAST.CDS.3858 or ERR1022377.contigs.RAST.CDS.2109
   MetaNetX MNXR80556

31. Glycerol Kinase, EC 2.7.1.30
   ATP + Glycerol → ADP + Glycerol 3-phosphate + proton  (cytosol)
   Genes: ERR1022377.contigs.RAST.CDS.1323
   Rhea 21647; KEGG R00847; MetaNetX MNXR100348

32. glycerol-3-phosphate acyltransferase (C12:0), EC 2.3.1.15
   Dodecanoyl-ACP (n-C12:0ACP) + Glycerol 3-phosphate → 1-acyl-sn-glycerol 3-phosphate(2-) + acyl carrier protein  (cytosol)
   Genes: ERR1022377.contigs.RAST.CDS.3815 and ERR1022377.contigs.RAST.CDS.3700
   MetaNetX MNXR55513

33. 1-tetradecanoyl-sn-glycerol 3-phosphate O-acyltransferase (n-C12:0), EC 2.3.1.51
   1-acyl-sn-glycerol 3-phosphate(2-) + Dodecanoyl-ACP (n-C12:0ACP) → acyl carrier protein + 1,2-didodecanoyl-sn-glycerol 3-phosphate  (cytosol)
   Genes: ERR1022377.contigs.RAST.CDS.3222 or ERR1022377.contigs.RAST.CDS.3864
   MetaNetX MNXR68311

34. CDP-diacylglycerol synthetase (n-C12:0), EC 2.7.7.41
   CTP + proton + 1,2-didodecanoyl-sn-glycerol 3-phosphate → CDP-1,2-didodecanoylglycerol + Diphosphate  (cytosol)
   Genes: ERR1022377.contigs.RAST.CDS.362
   MetaNetX MNXR68647

35. Phosphatidylglycerol synthase (n-C12:0), EC 2.7.8.5
   CDP-1,2-didodecanoylglycerol + Glycerol 3-phosphate → CMP + proton + Phosphatidylglycerophosphate (didodecanoyl, n-C12:0)  (cytosol)
   Genes: ERR1022377.contigs.RAST.CDS.3847
   MetaNetX MNXR69692

36. Phosphatidylserine syntase (n-C12:0), EC 2.7.8.8
   CDP-1,2-didodecanoylglycerol + L-serine → CMP + proton + phosphatidylserine (didodecanoyl, n-C12:0)  (cytosol)
   Genes: ERR1022377.contigs.RAST.CDS.3583
   MetaNetX MNXR69812

37. Phosphatidylserine decarboxylase (n-C12:0), EC 4.1.1.65
   proton + phosphatidylserine (didodecanoyl, n-C12:0) → Carbon dioxide + phosphatidylethanolamine (didodecanoyl, n-C12:0)  (cytosol)
   Genes: ERR1022377.contigs.RAST.CDS.3582
   MetaNetX MNXR84034

38. Lysophospholipase L1 (2-acylglycerophosphotidate, n-C12:0), EC 3.1.1.5
   1-acyl-sn-glycerol 3-phosphate(2-) + Water → laurate + Glycerol 3-phosphate + proton  (cytosol)
   Genes: ERR1022377.contigs.RAST.CDS.1862 or ERR1022377.contigs.RAST.CDS.3956
   MetaNetX MNXR3269

39. glycerol-3-phosphate acyltransferase (C14:0), EC 2.3.1.15
   Glycerol 3-phosphate + Myristoyl-ACP (n-C14:0ACP) → 1-tetradecanoyl-sn-glycerol 3-phosphate + acyl carrier protein  (cytosol)
   Genes: ERR1022377.contigs.RAST.CDS.3700 and ERR1022377.contigs.RAST.CDS.3815
   MetaNetX MNXR69065

40. 1-tetradecanoyl-sn-glycerol 3-phosphate O-acyltransferase (n-C14:0), EC 2.3.1.51
   1-tetradecanoyl-sn-glycerol 3-phosphate + Myristoyl-ACP (n-C14:0ACP) → acyl carrier protein + 1,2-ditetradecanoyl-sn-glycerol 3-phosphate  (cytosol)
   Genes: ERR1022377.contigs.RAST.CDS.3222 or ERR1022377.contigs.RAST.CDS.3864
   MetaNetX MNXR81582

41. Lysophospholipase L1 (2-acylglycerophosphotidate, n-C14:0), EC 3.1.1.5
   1-tetradecanoyl-sn-glycerol 3-phosphate + Water → Glycerol 3-phosphate + proton + tetradecanoate (n-C14:0)  (cytosol)
   Genes: ERR1022377.contigs.RAST.CDS.3956 or ERR1022377.contigs.RAST.CDS.1862
   MetaNetX MNXR3270

42. glycerol-3-phosphate acyltransferase (C14:1), EC 2.3.1.15
   Glycerol 3-phosphate + cis-tetradec-7-enoyl-[acyl-carrier protein] (n-C14:1) → 1-tetradec-7-enoyl-sn-glycerol 3-phosphate + acyl carrier protein  (cytosol)
   Genes: ERR1022377.contigs.RAST.CDS.3700 and ERR1022377.contigs.RAST.CDS.3815
   MetaNetX MNXR69066

43. 1-tetradec-7-enoyl-sn-glycerol 3-phosphate O-acyltransferase (n-C14:1), EC 2.3.1.51
   1-tetradec-7-enoyl-sn-glycerol 3-phosphate + cis-tetradec-7-enoyl-[acyl-carrier protein] (n-C14:1) → acyl carrier protein + 1,2-ditetradec-7-enoyl-sn-glycerol 3-phosphate  (cytosol)
   Genes: ERR1022377.contigs.RAST.CDS.3222 or ERR1022377.contigs.RAST.CDS.3864
   MetaNetX MNXR68313

44. CDP-diacylglycerol synthetase (n-C14:1), EC 2.7.7.41
   CTP + proton + 1,2-ditetradec-7-enoyl-sn-glycerol 3-phosphate → CDP-1,2-ditetradec-7-enoylglycerol + Diphosphate  (cytosol)
   Genes: ERR1022377.contigs.RAST.CDS.362
   MetaNetX MNXR68649

45. Phosphatidylglycerol synthase (n-C14:1), EC 2.7.8.5
   CDP-1,2-ditetradec-7-enoylglycerol + Glycerol 3-phosphate → CMP + proton + Phosphatidylglycerophosphate (ditetradec-7-enoyl, n-C14:1)  (cytosol)
   Genes: ERR1022377.contigs.RAST.CDS.3847
   MetaNetX MNXR69694

46. Phosphatidylserine syntase (n-C14:1), EC 2.7.8.8
   CDP-1,2-ditetradec-7-enoylglycerol + L-serine → CMP + proton + phosphatidylserine (ditetradec-7-enoyl, n-C14:1)  (cytosol)
   Genes: ERR1022377.contigs.RAST.CDS.3583
   MetaNetX MNXR69814

47. Phosphatidylserine decarboxylase (n-C14:1), EC 4.1.1.65
   proton + phosphatidylserine (ditetradec-7-enoyl, n-C14:1) → Carbon dioxide + phosphatidylethanolamine (ditetradec-7-enoyl, n-C14:1)  (cytosol)
   Genes: ERR1022377.contigs.RAST.CDS.3582
   MetaNetX MNXR94266

48. Lysophospholipase L1 (2-acylglycerophosphotidate, n-C14:1), EC 3.1.1.5
   1-tetradec-7-enoyl-sn-glycerol 3-phosphate + Water → Glycerol 3-phosphate + proton + tetradecenoate (n-C14:1)  (cytosol)
   Genes: ERR1022377.contigs.RAST.CDS.1862 or ERR1022377.contigs.RAST.CDS.3956
   MetaNetX MNXR69333

49. glycerol-3-phosphate acyltransferase (C16:0), EC 2.3.1.15
   Glycerol 3-phosphate + Palmitoyl-ACP (n-C16:0ACP) → 1-hexadecanoyl-sn-glycerol 3-phosphate + acyl carrier protein  (cytosol)
   Genes: ERR1022377.contigs.RAST.CDS.3700 and ERR1022377.contigs.RAST.CDS.3815
   MetaNetX MNXR69067

50. palmitoyl-1-acylglycerol-3-phosphate O-acyltransferase, EC 2.3.1.51
   1-hexadecanoyl-sn-glycerol 3-phosphate + Palmitoyl-CoA (n-C16:0CoA) → Coenzyme A + 1,2-dihexadecanoyl-sn-glycerol 3-phosphate  (cytosol)
   Genes: ERR1022377.contigs.RAST.CDS.3864 or ERR1022377.contigs.RAST.CDS.3222
   MetaNetX MNXR94332

51. CDP-diacylglycerol synthetase (n-C16:0), EC 2.7.7.41
   CTP + proton + 1,2-dihexadecanoyl-sn-glycerol 3-phosphate → CDP-1,2-dihexadecanoylglycerol + Diphosphate  (cytosol)
   Genes: ERR1022377.contigs.RAST.CDS.362
   MetaNetX MNXR82153

52. Phosphatidylglycerol synthase (n-C16:0), EC 2.7.8.5
   CDP-1,2-dihexadecanoylglycerol + Glycerol 3-phosphate → CMP + proton + Phosphatidylglycerophosphate (dihexadecanoyl, n-C16:0)  (cytosol)
   Genes: ERR1022377.contigs.RAST.CDS.3847
   MetaNetX MNXR69695

53. Phosphatidylserine syntase (n-C16:0), EC 2.7.8.8
   CDP-1,2-dihexadecanoylglycerol + L-serine → CMP + proton + phosphatidylserine (dihexadecanoyl, n-C16:0)  (cytosol)
   Genes: ERR1022377.contigs.RAST.CDS.3583
   MetaNetX MNXR69815

54. Phosphatidylserine decarboxylase (n-C16:0), EC 4.1.1.65
   proton + phosphatidylserine (dihexadecanoyl, n-C16:0) → Carbon dioxide + phosphatidylethanolamine (dihexadecanoyl, n-C16:0)  (cytosol)
   Genes: ERR1022377.contigs.RAST.CDS.3582
   MetaNetX MNXR69804

55. 1-hexadecanoyl-sn-glycerol 3-phosphate O-acyltransferase (n-C16:0), EC 2.3.1.51
   1-hexadecanoyl-sn-glycerol 3-phosphate + Palmitoyl-ACP (n-C16:0ACP) → acyl carrier protein + 1,2-dihexadecanoyl-sn-glycerol 3-phosphate  (cytosol)
   Genes: ERR1022377.contigs.RAST.CDS.3864 or ERR1022377.contigs.RAST.CDS.3222
   MetaNetX MNXR81583

56. Lysophospholipase L1 (2-acylglycerophosphotidate, n-C16:0), EC 3.1.1.5
   1-hexadecanoyl-sn-glycerol 3-phosphate + Water → Glycerol 3-phosphate + proton + Hexadecanoate (n-C16:0)  (cytosol)
   Genes: ERR1022377.contigs.RAST.CDS.3956 or ERR1022377.contigs.RAST.CDS.1862
   MetaNetX MNXR69334

57. glycerol-3-phosphate acyltransferase (C16:1), EC 2.3.1.15
   Glycerol 3-phosphate + cis-hexadec-9-enoyl-[acyl-carrier protein] (n-C16:1) → 1-hexadec-9-enoyl-sn-glycerol 3-phosphate + acyl carrier protein  (cytosol)
   Genes: ERR1022377.contigs.RAST.CDS.3700 and ERR1022377.contigs.RAST.CDS.3815
   MetaNetX MNXR82925

58. 1-hexadec-7-enoyl-sn-glycerol 3-phosphate O-acyltransferase (n-C16:1), EC 2.3.1.51
   1-hexadec-9-enoyl-sn-glycerol 3-phosphate + cis-hexadec-9-enoyl-[acyl-carrier protein] (n-C16:1) → acyl carrier protein + 1,2-dihexadec-9-enoyl-sn-glycerol 3-phosphate  (cytosol)
   Genes: ERR1022377.contigs.RAST.CDS.3222 or ERR1022377.contigs.RAST.CDS.3864
   MetaNetX MNXR81585

59. CDP-diacylglycerol synthetase (n-C16:1), EC 2.7.7.41
   CTP + proton + 1,2-dihexadec-9-enoyl-sn-glycerol 3-phosphate → CDP-1,2-dihexadec-9-enoylglycerol + Diphosphate  (cytosol)
   Genes: ERR1022377.contigs.RAST.CDS.362
   MetaNetX MNXR68652

60. Phosphatidylglycerol synthase (n-C16:1), EC 2.7.8.5
   CDP-1,2-dihexadec-9-enoylglycerol + Glycerol 3-phosphate → CMP + proton + Phosphatidylglycerophosphate (dihexadec-9-enoyl, n-C16:1)  (cytosol)
   Genes: ERR1022377.contigs.RAST.CDS.3847
   MetaNetX MNXR69697

61. Phosphatidylserine syntase (n-C16:1), EC 2.7.8.8
   CDP-1,2-dihexadec-9-enoylglycerol + L-serine → CMP + proton + phosphatidylserine (dihexadec-9-enoyl, n-C16:1)  (cytosol)
   Genes: ERR1022377.contigs.RAST.CDS.3583
   MetaNetX MNXR69816

62. Phosphatidylserine decarboxylase (n-C16:1), EC 4.1.1.65
   proton + phosphatidylserine (dihexadec-9-enoyl, n-C16:1) → Carbon dioxide + phosphatidylethanolamine (dihexadec-9enoyl, n-C16:1)  (cytosol)
   Genes: ERR1022377.contigs.RAST.CDS.3582
   MetaNetX MNXR84036

63. Lysophospholipase L1 (2-acylglycerophosphotidate, n-C16:1), EC 3.1.1.5
   1-hexadec-9-enoyl-sn-glycerol 3-phosphate + Water → Glycerol 3-phosphate + proton + Hexadecenoate (n-C16:1)  (cytosol)
   Genes: ERR1022377.contigs.RAST.CDS.3956 or ERR1022377.contigs.RAST.CDS.1862
   MetaNetX MNXR80380

64. glycerol-3-phosphate acyltransferase (C18:0), EC 2.3.1.15
   Glycerol 3-phosphate + Octadecanoyl-ACP (n-C18:0ACP) → 1-octadecanoyl-sn-glycerol 3-phosphate + acyl carrier protein  (cytosol)
   Genes: ERR1022377.contigs.RAST.CDS.3700 and ERR1022377.contigs.RAST.CDS.3815
   MetaNetX MNXR82926

65. 1-octadecanoyl-sn-glycerol 3-phosphate O-acyltransferase (n-C18:0), EC 2.3.1.51
   1-octadecanoyl-sn-glycerol 3-phosphate + Octadecanoyl-ACP (n-C18:0ACP) → acyl carrier protein + 1,2-dioctadecanoyl-sn-glycerol 3-phosphate  (cytosol)
   Genes: ERR1022377.contigs.RAST.CDS.3222 or ERR1022377.contigs.RAST.CDS.3864
   MetaNetX MNXR81586

66. Lysophospholipase L1 (2-acylglycerophosphotidate, n-C18:0), EC 3.1.1.5
   1-octadecanoyl-sn-glycerol 3-phosphate + Water → Glycerol 3-phosphate + proton + octadecanoate (n-C18:0)  (cytosol)
   Genes: ERR1022377.contigs.RAST.CDS.3956 or ERR1022377.contigs.RAST.CDS.1862
   MetaNetX MNXR69336

67. glycerol-3-phosphate acyltransferase (C18:1), EC 2.3.1.15
   Glycerol 3-phosphate + cis-octadec-11-enoyl-[acyl-carrier protein] (n-C18:1) → 1-octadec-11-enoyl-sn-glycerol 3-phosphate + acyl carrier protein  (cytosol)
   Genes: ERR1022377.contigs.RAST.CDS.3700 and ERR1022377.contigs.RAST.CDS.3815
   MetaNetX MNXR82928

68. 1-octadec-7-enoyl-sn-glycerol 3-phosphate O-acyltransferase (n-C18:1), EC 2.3.1.51
   1-octadec-11-enoyl-sn-glycerol 3-phosphate + cis-octadec-11-enoyl-[acyl-carrier protein] (n-C18:1) → acyl carrier protein + 1,2-dioctadec-11-enoyl-sn-glycerol 3-phosphate  (cytosol)
   Genes: ERR1022377.contigs.RAST.CDS.3222 or ERR1022377.contigs.RAST.CDS.3864
   MetaNetX MNXR81588

69. CDP-diacylglycerol synthetase (n-C18:1), EC 2.7.7.41
   CTP + proton + 1,2-dioctadec-11-enoyl-sn-glycerol 3-phosphate → CDP-1,2-dioctadec-11-enoylglycerol + Diphosphate  (cytosol)
   Genes: ERR1022377.contigs.RAST.CDS.362
   MetaNetX MNXR68654

70. Phosphatidylglycerol synthase (n-C18:1), EC 2.7.8.5
   CDP-1,2-dioctadec-11-enoylglycerol + Glycerol 3-phosphate → CMP + proton + Phosphatidylglycerophosphate (dioctadec-11-enoyl, n-C18:1)  (cytosol)
   Genes: ERR1022377.contigs.RAST.CDS.3847
   MetaNetX MNXR69699

71. Phosphatidylserine syntase (n-C18:1), EC 2.7.8.8
   CDP-1,2-dioctadec-11-enoylglycerol + L-serine → CMP + proton + phosphatidylserine (dioctadec-11-enoyl, n-C18:1)  (cytosol)
   Genes: ERR1022377.contigs.RAST.CDS.3583
   MetaNetX MNXR69818

72. Phosphatidylserine decarboxylase (n-C18:1), EC 4.1.1.65
   proton + phosphatidylserine (dioctadec-11-enoyl, n-C18:1) → Carbon dioxide + phosphatidylethanolamine (dioctadec-11-enoyl, n-C18:1)  (cytosol)
   Genes: ERR1022377.contigs.RAST.CDS.3582
   MetaNetX MNXR69807

73. Lysophospholipase L1 (2-acylglycerophosphotidate, n-C18:1), EC 3.1.1.5
   1-octadec-11-enoyl-sn-glycerol 3-phosphate + Water → Glycerol 3-phosphate + proton + octadecenoate (n-C18:1)  (cytosol)
   Genes: ERR1022377.contigs.RAST.CDS.3956 or ERR1022377.contigs.RAST.CDS.1862
   MetaNetX MNXR69337

74. anteisopentadecanoyl-glycerol-3-phosphate O-acyltransferase, EC 2.3.1.15
   fa4coa,Anteiso-C15:0 CoA Anteisopentadecanoyl-CoA + Glycerol 3-phosphate + proton → 1-anteisopentadecanoyl-sn-glycerol 3-phosphate (12-methyl-tetradecanoyl, anteiso-C15) + Coenzyme A  (cytosol)
   Genes: ERR1022377.contigs.RAST.CDS.3815 and ERR1022377.contigs.RAST.CDS.3700
   MetaNetX MNXR28666

75. anteisopentadecanoyl-1-acylglycerol-3-phosphate O-acyltransferase, EC 2.3.1.51
   1-anteisopentadecanoyl-sn-glycerol 3-phosphate (12-methyl-tetradecanoyl, anteiso-C15) + fa4coa,Anteiso-C15:0 CoA Anteisopentadecanoyl-CoA → Coenzyme A + proton + 1,2-dianteisopentadecanoyl-sn-glycerol 3-phosphate (12-methyl-tetradecanoyl, anteiso-C15)  (cytosol)
   Genes: ERR1022377.contigs.RAST.CDS.3222 or ERR1022377.contigs.RAST.CDS.3864
   MetaNetX MNXR28675

76. anteisopentadecanoyl-phosphatidate cytidylyltransferase, EC 2.7.7.41
   CTP + proton + 1,2-dianteisopentadecanoyl-sn-glycerol 3-phosphate (12-methyl-tetradecanoyl, anteiso-C15) → CDP-1,2-dianteisopentadecanoylglycerol (12-methyl-tetradecanoyl, anteiso-C15) + Diphosphate  (cytosol)
   Genes: ERR1022377.contigs.RAST.CDS.362
   MetaNetX MNXR80505

77. anteisopentadecanoyl-CDPdiacylglycerolsn-glycerol-3-phosphate 3-phosphatidyltransferase, EC 2.7.8.5
   CDP-1,2-dianteisopentadecanoylglycerol (12-methyl-tetradecanoyl, anteiso-C15) + Glycerol 3-phosphate → CMP + proton + Phosphatidylglycerophosphate (12-methyl-tetradecanoyl, anteiso-C15)  (cytosol)
   Genes: ERR1022377.contigs.RAST.CDS.3847
   MetaNetX MNXR28720

78. anteisopentadecanoyl-CDPdiacylglycerol-serine O-phosphatidyltransferase, EC 2.7.8.8
   CDP-1,2-dianteisopentadecanoylglycerol (12-methyl-tetradecanoyl, anteiso-C15) + L-serine → CMP + proton + Phosphatidylserine (12-methyl-tetradecanoyl, anteiso-C15)  (cytosol)
   Genes: ERR1022377.contigs.RAST.CDS.3583
   MetaNetX MNXR28687

79. anteisopentadecanoyl-phosphatidylserine decarboxylase, EC 4.1.1.65
   proton + Phosphatidylserine (12-methyl-tetradecanoyl, anteiso-C15) → Carbon dioxide + Phosphatidylethanolamine (12-methyl-tetradecanoyl, anteiso-C15)  (cytosol)
   Genes: ERR1022377.contigs.RAST.CDS.3582
   MetaNetX MNXR28693

80. anteisoheptadecanoyl-glycerol-3-phosphate O-acyltransferase, EC 2.3.1.15
   fa12coa,Anteiso-C17:0 CoA Anteisoheptadecanoyl-CoA + Glycerol 3-phosphate → 1-anteisoheptadecanoyl-sn-glycerol 3-phosphate (14-methyl-hexadecanoyl, anteiso-C17) + Coenzyme A  (cytosol)
   Genes: ERR1022377.contigs.RAST.CDS.3815 and ERR1022377.contigs.RAST.CDS.3700
   MetaNetX MNXR28663

81. anteisoheptadecanoyl-1-acylglycerol-3-phosphate O-acyltransferase, EC 2.3.1.51
   1-anteisoheptadecanoyl-sn-glycerol 3-phosphate (14-methyl-hexadecanoyl, anteiso-C17) + fa12coa,Anteiso-C17:0 CoA Anteisoheptadecanoyl-CoA → Coenzyme A + 1,2-dianteisoheptadecanoyl-sn-glycerol 3-phosphate (14-methyl-hexadecanoyl, anteiso-C17)  (cytosol)
   Genes: ERR1022377.contigs.RAST.CDS.3864 or ERR1022377.contigs.RAST.CDS.3222
   MetaNetX MNXR28671